Organism: Eptatretus burgeri. Proteins placed by automatic annotation (unreviewed entries).

Sub-pathway: hypotaurine from L-cysteine
Step 1 of 2: cysteine dioxygenase (EC 1.13.11.20). Genes: ENSEBUG00000002785.1 (A0A8C4N886)
  L-cysteine + O2 = 3-sulfino-L-alanine + H(+) [RHEA:20441]

Pathway: taurine biosynthesis (organosulfur biosynthesis) in Eptatretus burgeri.
